# Chromatin organisation > nucleosome remodeling > SWI/SNF chromatin remodeling complexes > BAF-type modules > component BCL7B

Organism: Calamus simplicifolius
Source: MapMan bin assignment (PLAZA 5.0)

Genes assigned to this bin (3):
- CALSI_Maker00033768
- CALSI_Maker00003599
- CALSI_Maker00026415

Identifier: 12.4.1.2.3
Parent bin: Chromatin organisation > nucleosome remodeling > SWI/SNF chromatin remodeling complexes > BAF-type modules
